Menaquinone biosynthesis in Hoylesella oralis ATCC 33269

Class: Quinol/quinone metabolism. Proteins placed by automatic annotation (unreviewed entries).

Sub-pathway: menaquinol from 1,4-dihydroxy-2-naphthoate
Step 1 of 2: 1,4-dihydroxy-2-naphthoate polyprenyltransferase (EC 2.5.1.74). Genes: menA (HMPREF0663_12464, E7RT46)
  an all-trans-polyprenyl diphosphate + 1,4-dihydroxy-2-naphthoate + H(+) = a 2-demethylmenaquinol + CO2 + diphosphate [RHEA:26478]
Step 2 of 2: demethylmenaquinone methyltransferase (EC 2.1.1.163). Genes: menG (HMPREF0663_12406, E7RSY8)
  a 2-demethylmenaquinol + S-adenosyl-L-methionine = a menaquinol + S-adenosyl-L-homocysteine + H(+) [RHEA:42640]

Not placed at a step:
Member: 2-succinyl-5-enolpyruvyl-6-hydroxy-3-cyclohexene-1-carboxylic-acid synthase (EC 2.2.1.9). Genes: menD (HMPREF0663_11694, E7RR93)
  isochorismate + 2-oxoglutarate + H(+) = 5-enolpyruvoyl-6-hydroxy-2-succinyl-cyclohex-3-ene-1-carboxylate + CO2 [RHEA:25593]
Member: 1,4-dihydroxy-2-naphthoyl-CoA synthase (EC 4.1.3.36). Genes: menB (HMPREF0663_11695, E7RR94)
  2-succinylbenzoyl-CoA + H(+) = 1,4-dihydroxy-2-naphthoyl-CoA + H2O [RHEA:26562]
